OBART09G12810 targets (part 1 of 3)
Oryza barthii, PlantRegMap

Method: promoter scan with the factor's binding motif, no further support

Genes with the motif in their promoter (6347):
OBART05G20720 OBART05G04360 OBART02G08680 OBART03G14490 OBART02G13120 OBART07G23460 OBART02G10330 OBART09G01610 OBART02G11510 OBART06G23060 OBART03G29040 OBART09G08420 OBART12G14320 OBART08G01610 OBART03G10890 OBART09G18920 OBART07G08870 OBART05G16460 OBART08G00720 OBART01G03080 OBART10G00860 OBART10G02410 OBART12G12190 OBART04G14870 OBART11G03860
OBART08G02620 OBART03G40150 OBART07G22160 OBART04G22520 OBART07G07210 PFP-ALPHA OBART09G05070 OBART03G23670 OBART05G25370 OBART02G26620 OBART01G12270 OBART06G00320 OBART04G08360 OBART08G03870 OBART07G04530 OBART12G16240 OBART02G04560 OBART02G36890 OBART07G22450 OBART02G01890 OBART06G16960 OBART04G23770 OBART02G27350 OBART03G14680 OBART01G30870
OBART02G33520 OBART01G31310 OBART10G19010 OBART03G17460 OBART02G10410 OBART07G22050 OBART08G10280 OBART01G42250 OBART04G07100 OBART04G09500 OBART01G35860 OBART05G20910 OBART06G24800 OBART01G11470 OBART07G07590 OBART09G08180 OBART05G15870 OBART10G02950 OBART04G16230 OBART12G13130 OBART07G10010 OBART09G00210 OBART01G01430 OBART09G04350 OBART11G18180
OBART08G03400 OBART04G14590 OBART04G29310 EPlOBAG00000001299 OBART03G05650 OBART06G04170 OBART01G09250 OBART05G16050 OBART11G15250 OBART07G04400 OBART02G36450 OBART05G13900 OBART06G06790 OBART07G25870 OBART07G25420 OBART10G13740 OBART03G06080 OBART07G06730 OBART03G12060 OBART04G24750 OBART09G03770 OBART03G13430 OBART05G08640 OBART05G05490 OBART07G19180
OBART01G09490 OBART03G32370 OBART03G19460 EPlOBAG00000000095 OBART01G20620 OBART01G21970 OBART12G04450 OBART05G07750 OBART05G17710 OBART03G05280 OBART03G04600 OBART10G09730 OBART04G29600 OBART03G38340 OBART01G11340 OBART02G04490 OBART11G00250 OBART01G43450 OBART03G11130 OBART12G10400 OBART02G19290 OBART06G09260 OBART11G03160 OBART03G22210 OBART08G01160
OBART04G07860 OBART03G04350 OBART11G20830 OBART12G09160 EPlOBAG00000001735 OBART10G15560 OBART01G23350 OBART01G42600 EPlOBAG00000002194 OBART01G07510 OBART06G22230 OBART08G06560 OBART07G25990 OBART06G09550 OBART01G29570 OBART02G37410 OBART12G15510 OBART03G37070 OBART12G06000 OBART12G08270 OBART05G07990 OBART05G12330 OBART03G23170 OBART04G05740 OBART03G40900
OBART11G23840 OBART09G14110 OBART04G25990 OBART05G02220 OBART01G17610 OBART02G11870 OBART12G04340 OBART02G08930 OBART06G24050 OBART01G22420 OBART01G27540 OBART06G07160 OBART10G18900 OBART09G09670 OBART04G29420 OBART02G02030 OBART01G41710 OBART06G11310 OBART01G08260 OBART08G07190 OBART05G26070 OBART12G18370 OBART07G22280 OBART01G06610 OBART02G10980
OBART01G37140 OBART01G00770 OBART08G20470 OBART05G10920 OBART07G16630 OBART07G16270 OBART03G05530 OBART09G00690 OBART07G19500 OBART07G20020 OBART05G25380 OBART02G17730 OBART02G22660 OBART09G19550 OBART08G04010 OBART07G19960 OBART02G05600 OBART05G01230 OBART11G19420 OBART04G11210 OBART02G10580 OBART03G03550 OBART03G01550 OBART10G03540 OBART03G23990
OBART11G12950 OBART01G00980 OBART04G29470 OBART01G03870 OBART01G02910 OBART04G05990 OBART02G10610 OBART01G18980 OBART12G01980 OBART10G15620 OBART06G24890 OBART01G29300 OBART11G08870 OBART03G06760 OBART07G09090 OBART09G14200 OBART09G00150 EPlOBAG00000001958 OBART04G23110 OBART03G31820 OBART09G15440 OBART03G06480 OBART01G19500 OBART04G30470 OBART02G18880
OBART08G11570 OBART03G24490 OBART07G03130 OBART07G22430 OBART03G12110 OBART02G08980 OBART04G13280 OBART05G06020 OBART05G22720 OBART05G05110 OBART12G04110 OBART03G19980 OBART03G03250 OBART03G02360 OBART12G04840 OBART07G09190 OBART04G29260 OBART02G34030 OBART11G16550 OBART10G04120 OBART02G30300 OBART11G20140 OBART01G02540 OBART04G30410 OBART04G27260
OBART06G28230 OBART08G11360 OBART07G26470 OBART02G35170 OBART06G14040 OBART05G20940 OBART01G45570 OBART08G08510 OBART04G10210 OBART07G24320 OBART01G35930 OBART01G31040 OBART06G23990 OBART10G19360 OBART11G10770 OBART02G17040 OBART02G14740 OBART03G15920 OBART07G03170 OBART11G22650 OBART02G26480 OBART04G09880 OBART12G04830 OBART08G05870 OBART06G08010
OBART08G14610 OBART01G36300 OBART03G14010 OBART02G02390 OBART03G06930 OBART10G09170 OBART03G16540 OBART05G14100 OBART04G14250 OBART03G05320 OBART04G14050 OBART06G10800 OBART06G04740 OBART05G00820 OBART01G01190 OBART06G01090 OBART06G25720 OBART04G21700 OBART07G14630 OBART02G10300 OBART03G41190 OBART12G08580 OBART11G04750 OBART09G15260 OBART03G12580
OBART07G07670 OBART12G09520 OBART08G19770 OBART02G28300 OBART04G28990 OBART05G15550 OBART07G12960 OBART05G17380 OBART04G06900 OBART11G07850 OBART03G13310 OBART05G00780 OBART04G12990 OBART02G32240 OBART05G24260 OBART09G15090 OBART05G25790 OBART06G23510 OBART03G12830 OBART12G12260 OBART04G12500 OBART02G12750 OBART11G22560 OBART08G20660 OBART02G25360
OBART01G42550 OBART04G24570 OBART09G09590 OBART09G10070 OBART01G41410 OBART09G09740 OBART02G13990 OBART03G24990 OBART04G29740 OBART06G19030 OBART11G08420 OBART09G08900 OBART02G08470 OBART02G01090 OBART02G28430 OBART04G05960 OBART02G28310 OBART05G10530 OBART07G18250 OBART01G28180 OBART12G09750 OBART10G04160 OBART05G23910 OBART12G18940 OBART08G09460
OBART06G00290 OBART12G00980 OBART06G27140 OBART01G21110 OBART07G19970 OBART07G10830 OBART11G10530 OBART05G13450 OBART06G18120 OBART07G16050 OBART05G23390 OBART02G00930 OBART01G11280 OBART04G15290 OBART03G27980 OBART11G21100 OBART07G26920 OBART06G22300 OBART11G15550 OBART02G38370 OBART01G13720 OBART09G06220 OBART05G09710 OBART03G17470 OBART01G06780
EPlOBAG00000000492 OBART07G22690 OBART01G24310 OBART01G41400 OBART03G37480 OBART05G01420 OBART08G09830 OBART05G26180 OBART06G23080 OBART05G19220 OBART04G13840 OBART04G24200 OBART09G14820 OBART05G01680 OBART01G34120 OBART08G09340 OBART02G18250 OBART07G10090 OBART02G00550 OBART11G18950 OBART01G21140 OBART04G27780 OBART03G32100 OBART03G27530 OBART02G23900
OBART02G08550 OBART02G07180 OBART08G22230 OBART03G03970 OBART01G18940 OBART11G09220 OBART12G13400 OBART03G01540 OBART10G08700 OBART01G02160 OBART09G17770 OBART01G02370 OBART09G02560 OBART01G36220 OBART05G28170 OBART07G25300 OBART12G06370 OBART07G04730 OBART04G14210 OBART02G33020 OBART02G08710 OBART12G02760 OBART04G25100 OBART03G39210 OBART04G26700
OBART10G02010 OBART03G05610 OBART01G19640 OBART03G37910 OBART02G13900 OBART10G11170 OBART09G16540 OBART07G23470 OBART11G12630 OBART04G28550 EPlOBAG00000002367 OBART01G11140 OBART06G05230 OBART04G05010 OBART06G18490 OBART03G37510 OBART02G17960 OBART01G23510 OBART07G07810 EPlOBAG00000000272 OBART03G09790 OBART11G05410 OBART04G27930 OBART03G18250 OBART09G11250
OBART01G28460 OBART07G05880 OBART03G38400 OBART02G38470 OBART05G00060 OBART02G20650 OBART11G23130 OBART02G14680 OBART01G20890 OBART10G01020 OBART10G11330 OBART11G15670 OBART01G32470 OBART10G16940 OBART06G25300 OBART07G16060 OBART08G07240 OBART06G06250 OBART12G20180 OBART06G27040 OBART01G09090 OBART09G12930 OBART07G02070 OBART12G10180 OBART12G08320
OBART06G01730 OBART02G31720 OBART03G35020 OBART02G25790 OBART03G30540 OBART02G16020 OBART06G02920 OBART05G11970 OBART09G05800 OBART01G04130 OBART05G01520 OBART10G14120 OBART10G16570 OBART08G20090 OBART02G00570 OBART01G29310 OBART02G33320 OBART09G09050 OBART06G02260 OBART01G07840 OBART09G16270 OBART02G23550 OBART04G27870 OBART11G07940 OBART07G18480
OBART12G04370 OBART06G09950 OBART10G12490 OBART07G03810 OBART08G05130 EPlOBAG00000000612 OBART06G27320 OBART10G10960 OBART04G06090 OBART04G12040 OBART08G13350 OBART01G31070 OBART01G12090 OBART01G02750 OBART01G16010 OBART01G05980 OBART05G05450 OBART04G08520 OBART03G08740 OBART03G30890 OBART01G28220 OBART09G15390 OBART03G20330 OBART05G24040 OBART03G06830
OBART10G13830 OBART05G06250 OBART07G08510 OBART05G10080 OBART03G05480 OBART04G15140 OBART05G19850 OBART07G15210 OBART09G08380 OBART03G02030 OBART02G01310 OBART08G10870 OBART11G07820 OBART01G04800 OBART02G00830 OBART03G34990 OBART07G06310 OBART01G18900 OBART01G02580 OBART03G21700 OBART01G16800 OBART04G10220 OBART02G24400 OBART03G41610 OBART03G15780
OBART11G19730 OBART02G01680 OBART11G20800 OBART05G17940 OBART02G20760 OBART10G08780 OBART12G13730 OBART08G09580 OBART04G08680 OBART07G06000 OBART01G06200 OBART03G26740 OBART10G15090 OBART04G15860 OBART08G16840 OBART07G05670 OBART01G26410 OBART06G26990 OBART07G06140 OBART02G17980 OBART07G26500 OBART07G09250 OBART03G17310 OBART01G06380 OBART04G06440
OBART08G05860 OBART06G09880 OBART01G37900 OBART01G31550 OBART07G24040 OBART01G02010 OBART12G16220 OBART05G28110 OBART06G14380 OBART04G25370 OBART04G17960 OBART03G18430 OBART08G10650 OBART05G00290 OBART04G14580 OBART07G03560 OBART03G29220 OBART03G18420 OBART05G22890 OBART01G45790 OBART01G43760 OBART03G07450 OBART01G44320 OBART09G18230 OBART07G08550
OBART09G10060 OBART04G19420 OBART06G20810 OBART01G30700 OBART04G17640 OBART06G18130 OBART02G07790 OBART12G06460 OBART09G13910 OBART06G18620 OBART06G13480 OBART02G30310 OBART10G07800 OBART05G02970 OBART09G15970 OBART04G17840 OBART05G21770 OBART02G12720 OBART02G23840 OBART03G38530 OBART10G03780 OBART12G05790 OBART04G03610 OBART10G10630 OBART09G19390
OBART09G19580 OBART06G00680 OBART05G27500 OBART02G02570 OBART02G34660 OBART08G18420 OBART03G29570 OBART01G37000 OBART09G16550 OBART02G35820 OBART09G05590 OBART03G05940 OBART05G02610 OBART04G19760 OBART06G04630 OBART06G16780 OBART02G31010 OBART07G03590 OBART01G39140 OBART03G39600 OBART04G13860 OBART05G07540 MED4 OBART02G28460 OBART02G05270
OBART09G17480 OBART10G14100 OBART09G03260 OBART12G10040 OBART05G01840 OBART01G04100 OBART03G26180 OBART08G03040 OBART08G07990 OBART01G36160 OBART04G17750 OBART05G05650 OBART12G14380 OBART04G07170 OBART05G00470 OBART04G19450 OBART10G09260 OBART07G03920 OBART07G19190 OBART03G35950 OBART10G15820 OBART05G20530 OBART06G24500 OBART09G09130 OBART01G44970
OBART05G27450 OBART11G20240 OBART04G04060 OBART08G05300 OBART10G09820 OBART02G30850 OBART05G06860 OBART03G00020 OBART06G03890 OBART05G11380 OBART04G12930 OBART03G32500 OBART05G16340 OBART07G27160 OBART01G06390 OBART05G00870 OBART05G20740 OBART10G19570 OBART01G12250 OBART04G24410 OBART03G04590 OBART03G08080 OBART02G12310 OBART09G15250 OBART03G34210
OBART05G04790 OBART01G30240 OBART01G04810 OBART02G12690 OBART02G25610 OBART03G16760 OBART04G03240 OBART06G21400 OBART01G13820 OBART11G17610 OBART01G42100 OBART08G04060 OBART11G07070 OBART01G10960 OBART12G07900 OBART03G25140 OBART07G21390 OBART06G21770 OBART06G07140 OBART07G18930 OBART02G36390 OBART07G15170 OBART12G03160 OBART02G03010 OBART10G11790
OBART06G22500 OBART03G19910 OBART05G13300 OBART02G07080 OBART03G27560 OBART12G11540 OBART08G10370 OBART01G22360 OBART09G00220 OBART12G04270 OBART02G31140 OBART01G13810 OBART01G00320 OBART12G05730 OBART09G01860 OBART11G20430 OBART03G07770 OBART01G03670 OBART05G05590 OBART12G15540 OBART05G12970 OBART01G30950 OBART02G06800 OBART02G34690 OBART06G16060
OBART12G05720 OBART11G07460 OBART03G08510 OBART08G17630 OBART03G14810 OBART04G08540 OBART06G27810 OBART04G03410 OBART11G05830 OBART12G11950 OBART02G28520 OBART04G16270 OBART02G10550 OBART08G21970 OBART09G17720 OBART07G07720 OBART10G17080 OBART07G20740 OBART02G38210 OBART01G05310 OBART04G19230 OBART03G12780 OBART02G23800 OBART07G05140 OBART03G16860
OBART02G22710 OBART04G08330 OBART07G01150 OBART07G04570 OBART02G09260 OBART02G10560 OBART04G27350 OBART02G26530 OBART08G21540 OBART06G20050 OBART06G18080 EPlOBAG00000000235 OBART03G37660 OBART08G08050 OBART09G15100 OBART07G03730 OBART12G07220 OBART09G07350 OBART02G09640 OBART06G08100 OBART03G30430 OBART05G05100 OBART12G13830 OBART02G10750 OBART07G25310
OBART09G06120 OBART10G12530 OBART03G08360 OBART08G04640 OBART12G07070 OBART11G10580 OBART02G08760 OBART05G26050 OBART10G11660 OBART06G24860 OBART07G03120 OBART06G00700 OBART08G03070 OBART05G15720 OBART11G14330 OBART06G04480 OBART03G41760 OBART09G07290 OBART11G04330 EPlOBAG00000000253 OBART10G17730 OBART04G30590 OBART01G43600 OBART08G13640 OBART11G19980
OBART12G01110 OBART08G23270 OBART01G06460 OBART11G08400 OBART10G02630 OBART07G05990 OBART12G17580 OBART08G09100 OBART03G28320 OBART09G10160 OBART07G10030 OBART02G05880 OBART03G41120 OBART03G39200 OBART02G06760 OBART08G02370 OBART02G01060 OBART08G22240 EPlOBAG00000000498 OBART05G07220 OBART06G05270 OBART06G18520 OBART05G19110 OBART01G23170 OBART07G03340
OBART04G20290 OBART07G01180 OBART09G07600 OBART04G12630 MENG OBART04G30190 OBART07G07430 OBART04G08810 OBART03G41700 OBART06G25050 OBART02G09560 OBART02G08090 OBART12G18430 OBART03G05950 OBART02G04460 OBART01G08130 OBART02G20720 OBART09G11770 OBART05G04900 OBART12G16060 OBART06G23400 OBART11G13500 OBART06G14980 OBART11G00220 OBART11G15820
OBART01G07220 OBART04G24350 OBART12G06300 OBART02G31000 OBART01G37080 OBART01G22290 OBART01G34620 OBART07G13010 OBART06G10820 OBART12G06550 OBART10G09090 OBART04G22690 OBART01G16140 OBART04G30640 OBART05G07840 OBART01G08900 OBART01G15430 OBART01G24100 OBART03G20020 OBART07G05700 OBART09G05770 OBART04G18720 OBART03G16610 OBART03G36430 OBART03G22520
OBART02G10770 OBART10G02040 OBART02G19510 OBART10G16710 OBART03G17020 OBART03G28870 OBART11G07830 OBART03G10680 OBART02G04650 OBART01G34140 OBART04G00540 OBART07G25660 OBART11G10410 OBART05G01950 OBART11G11060 OBART10G15740 OBART01G03430 OBART04G11990 EPlOBAG00000000604 OBART05G12600 OBART01G40750 OBART02G03460 OBART04G25030 OBART09G07450 OBART11G05870
OBART01G11810 OBART02G04040 OBART05G05290 OBART01G06420 OBART04G15390 OBART02G07410 OBART03G29940 OBART07G04760 OBART05G18710 OBART07G05250 OBART08G15020 OBART01G03940 OBART03G02280 OBART03G23330 OBART01G11110 OBART03G26590 OBART04G08480 OBART06G28410 OBART08G07610 OBART11G13000 OBART07G25140 OBART04G08420 OBART04G02210 OBART05G13650 OBART06G05500
OBART10G14930 OBART12G08040 OBART01G26820 OBART02G21880 OBART06G06670 OBART01G40650 OBART03G14750 OBART11G18670 OBART03G18600 OBART11G04940 OBART02G05900 OBART10G14830 OBART05G22770 OBART01G45260 OBART08G10180 OBART07G22880 OBART03G14500 OBART07G04060 OBART09G01480 OBART06G03550 OBART04G15680 OBART01G38410 OBART12G18920 OBART03G07410 OBART09G12840
OBART11G23080 OBART08G05570 OBART02G01180 OBART06G14180 OBART08G17430 OBART02G06390 OBART10G11510 OBART05G21520 OBART02G03870 EPlOBAG00000000380 OBART03G16290 OBART03G29140 OBART06G05170 OBART07G16670 OBART07G11070 OBART02G09930 OBART06G12200 OBART01G42650 OBART01G12930 OBART02G20350 OBART10G11470 OBART01G41070 OBART08G06960 OBART02G04330 OBART11G20660
OBART11G17040 OBART02G16680 OBART04G28490 OBART07G10210 OBART01G11370 OBART03G06580 OBART08G04950 OBART04G09200 OBART02G35520 OBART07G08670 OBART01G25780 OBART06G13020 OBART07G25320 OBART01G15420 OBART07G00140 NBP35 OBART07G13450 OBART11G08060 OBART03G24100 OBART02G33740 OBART01G33100 OBART04G00850 OBART01G01800 OBART02G05090 OBART04G08280
OBART05G12680 OBART11G07480 OBART12G01390 OBART03G13590 OBART06G05140 OBART01G15080 OBART04G02680 OBART06G22250 OBART04G13980 OBART03G37690 OBART10G00460 OBART03G32480 OBART02G06830 OBART07G22170 OBART01G14820 OBART09G18170 OBART12G15000 OBART12G12480 OBART06G20100 OBART12G10730 OBART12G15040 OBART10G07060 OBART03G10060 OBART07G04830 OBART11G03840
OBART07G14110 OBART07G20700 OBART04G26340 OBART01G41270 OBART11G04340 OBART03G27540 OBART05G00770 OBART08G15000 OBART05G13160 OBART08G03190 OBART01G06120 OBART04G18410 OBART02G29830 OBART12G10290 OBART01G16260 OBART12G08120 OBART08G10690 OBART01G12050 OBART10G17590 OBART09G13140 OBART09G00770 OBART03G24930 OBART01G34030 OBART03G12590 OBART02G29490
OBART03G40240 OBART09G16930 OBART05G10070 OBART01G31080 OBART05G22710 OBART03G36260 OBART04G23700 OBART11G17200 OBART11G13470 OBART09G03320 OBART03G30560 OBART01G10930 OBART01G21060 OBART07G19730 OBART10G18560 OBART06G12660 OBART03G28140 OBART12G13820 OBART03G33060 OBART01G10640 OBART05G21660 OBART12G00020 OBART02G19580 OBART10G09380 OBART03G36380
OBART05G27550 OBART05G06390 OBART11G06230 OBART04G18660 OBART11G02680 OBART06G13050 OBART12G13980 OBART01G39330 OBART08G09500 OBART05G06920 OBART11G06010 OBART12G16790 OBART04G07020 OBART02G06900 OBART10G10140 OBART06G04950 OBART07G22230 OBART01G41120 OBART06G16440 OBART09G14230 OBART03G10110 OBART07G18000 OBART07G20370 OBART11G06930 OBART07G19220
OBART09G13350 OBART07G05980 OBART01G05780 OBART04G25500 OBART02G00900 MED20 OBART05G26770 OBART11G00120 OBART04G26480 OBART02G04830 OBART07G13780 OBART04G01600 OBART05G05150 OBART12G20170 OBART09G09390 OBART01G42490 OBART03G18770 OBART03G14330 OBART03G41110 OBART03G17120 EPlOBAG00000002488 OBART06G13150 OBART01G18300 OBART02G25930 OBART05G21410
OBART04G06680 OBART07G00430 OBART05G23430 OBART03G14000 OBART12G07490 OBART03G32930 OBART06G06560 OBART03G40480 OBART11G18190 OBART04G16060 OBART01G40700 OBART04G27280 OBART04G08720 OBART07G02270 OBART02G19050 OBART11G05250 OBART03G33650 OBART09G12640 OBART03G34190 OBART08G20780 OBART04G14400 OBART08G13450 OBART05G03800 OBART07G11570 OBART03G04040
OBART06G20260 OBART08G21470 OBART02G18440 OBART10G02230 OBART03G28480 OBART01G15300 OBART12G05020 OBART11G02090 OBART12G05230 OBART10G15450 OBART02G05280 OBART04G27390 OBART09G01050 OBART09G12730 OBART12G14610 OBART04G00090 OBART02G07970 EPlOBAG00000002802 OBART02G02640 OBART05G18770 OBART11G05030 OBART03G02090 OBART12G16690 OBART02G25260 OBART07G02830
OBART09G05150 OBART10G06610 OBART06G08340 OBART02G03740 OBART06G09420 OBART12G17690 OBART02G05940 OBART03G41740 OBART06G09590 OBART04G17770 OBART04G23980 OBART07G06030 OBART11G18120 OBART03G37100 OBART01G30890 OBART08G03000 OBART03G09870 OBART11G06240 OBART11G12130 OBART08G05470 OBART02G22490 OBART03G24850 OBART05G22270 OBART03G21170 OBART10G16970
OBART07G18570 EPlOBAG00000000441 OBART01G01350 OBART06G07920 OBART05G16130 OBART01G09560 OBART10G00090 OBART08G14400 OBART01G26150 OBART06G07860 OBART12G17520 OBART02G27480 OBART11G05570 OBART06G15110 OBART01G06990 OBART12G03320 OBART01G34510 OBART08G14560 OBART05G07960 OBART03G25550 OBART07G05060 OBART10G15180 OBART09G14470 OBART11G05430 OBART08G11860
OBART01G06700 OBART03G14360 OBART01G22720 OBART12G00510 OBART06G04570 OBART07G10890 OBART07G21550 OBART03G15480 OBART06G13540 OBART01G16610 OBART07G13760 OBART02G11500 OBART11G17710 OBART01G21980 OBART12G16270 OBART10G19420 OBART02G25390 OBART05G27320 OBART11G14150 OBART05G06060 OBART03G32820 OBART12G11030 OBART11G10490 OBART06G02810 OBART08G09640
OBART01G24670 OBART06G27940 OBART05G14530 OBART12G08890 OBART12G14590 OBART06G27060 OBART03G24090 OBART04G25550 OBART08G18920 OBART01G15550 OBART06G22150 OBART12G18480 OBART02G19930 OBART01G45000 OBART03G21110 OBART12G15270 OBART08G17680 OBART02G07540 OBART10G11260 OBART01G45450 OBART06G27540 OBART05G24110 OBART10G04960 OBART11G23110 OBART05G20280
OBART05G01290 OBART04G08430 OBART03G01570 OBART06G07380 OBART11G01700 OBART04G16850 OBART02G16930 OBART11G18690 OBART09G09790 OBART03G01350 OBART06G25020 OBART02G37050 OBART08G02180 OBART05G02130 OBART03G08990 OBART11G15420 OBART11G19030 OBART04G30060 OBART01G23180 OBART03G13870 OBART01G29240 OBART05G25590 OBART12G18630 OBART04G07930 OBART07G09120
OBART01G42430 OBART04G10710 OBART04G16100 OBART07G00780 OBART03G25750 OBART06G09810 OBART12G18420 OBART03G16460 OBART09G08220 OBART05G22950 OBART07G24300 OBART11G00340 OBART02G00990 OBART07G10300 OBART07G19610 OBART08G04350 OBART01G45580 OBART04G00490 OBART12G02570 OBART08G07650 OBART01G20010 OBART05G16560 OBART03G14910 OBART01G22500 OBART06G27780
OBART02G07480 OBART01G25650 OBART01G14950 OBART09G17020 OBART07G11100 OBART10G15670 OBART04G25840 OBART09G19790 OBART04G12250 OBART04G20660 OBART09G11600 OBART09G17510 OBART06G24710 OBART02G22750 OBART10G19730 OBART06G21310 OBART10G03080 OBART01G07040 OBART06G22010 OBART07G14000 OBART11G10570 OBART07G23200 OBART07G00570 OBART11G12670 OBART04G30290
OBART05G08860 OBART04G21840 OBART02G34350 OBART09G10320 OBART09G08030 RBCS OBART02G20780 OBART05G17900 OBART02G15790 OBART02G17320 OBART07G20410 OBART10G01800 OBART12G06790 OBART07G11910 OBART09G03040 OBART04G13140 OBART03G37930 OBART04G14000 OBART03G20630 OBART03G07620 OBART01G43630 OBART03G39590 OBART10G11760 OBART06G08290 OBART04G17440
OBART08G03380 OBART08G05960 OBART05G24930 OBART07G22840 OBART01G42090 OBART12G15520 OBART05G15140 OBART02G16610 OBART08G01530 OBART04G18870 OBART02G19070 OBART04G29270 OBART05G13950 OBART11G11370 OBART01G07480 OBART05G19910 OBART11G08820 OBART07G00130 OBART12G16150 OBART05G23920 OBART06G10320 OBART04G16460 OBART03G10050 OBART11G07540 OBART05G07950
OBART01G39300 OBART05G15390 EPlOBAG00000000230 OBART07G25060 OBART01G34990 OBART10G00630 OBART01G10200 OBART05G03130 OBART07G12990 OBART07G24170 OBART01G23000 OBART02G05040 OBART07G19300 OBART08G15350 OBART07G04160 OBART05G09450 OBART06G10420 OBART02G38110 OBART12G04720 OBART09G11510 OBART09G00470 OBART12G17570 OBART01G42460 OBART05G19200 OBART01G21440
OBART07G04790 OBART08G18660 OBART03G32780 OBART09G11640 OBART09G05530 OBART01G27390 EPlOBAG00000001045 OBART06G15380 OBART12G13720 OBART05G25030 OBART12G10000 OBART12G19690 OBART04G16280 OBART08G04410 OBART08G15130 OBART06G02280 OBART05G14280 OBART07G18010 OBART02G07010 OBART11G04310 OBART07G24270 OBART08G16390 OBART12G07800 OBART02G02340 OBART04G05460
OBART02G12630 OBART07G24100 OBART03G32890 OBART11G07400 OBART05G12690 OBART02G21170 OBART03G06010 OBART10G10480 OBART06G19900 OBART01G29970 OBART08G17610 OBART02G02480 OBART03G27910 OBART04G20400 OBART05G18230 OBART11G15080 OBART11G16280 OBART08G12200 OBART01G05810 OBART07G02900 OBART01G43960 OBART03G35270 OBART09G18080 OBART01G10820 OBART05G25330
OBART02G08820 OBART05G23100 OBART08G04210 OBART02G02510 OBART10G13310 OBART01G15340 OBART08G15010 OBART11G10900 OBART01G18720 OBART10G14620 OBART12G09140 OBART03G29870 EPlOBAG00000000321 OBART01G44800 OBART07G05160 OBART08G19440 OBART07G14340 OBART06G16640 OBART11G07810 OBART04G12770 OBART03G32850 OBART03G33220 OBART01G10010 OBART01G25970 OBART01G45670
OBART12G14430 OBART06G27030 OBART10G02860 OBART04G11600 OBART08G11150 OBART03G07950 OBART10G17490 OBART03G37620 OBART12G06750 OBART04G13540 OBART06G24830 OBART10G09360 OBART01G27450 OBART02G34360 OBART02G31270 OBART10G17210 OBART09G14120 OBART09G20560 OBART05G26560 OBART03G16380 OBART04G26650 OBART06G00900 OBART02G24580 OBART06G22430 OBART05G15920
OBART10G12340 OBART03G29190 OBART02G01590 OBART01G08410 OBART01G40010 OBART02G05810 OBART04G06320 OBART01G13350 OBART05G17330 OBART10G14310 OBART05G17440 OBART06G27640 OBART08G23980 OBART01G31120 OBART06G23850 OBART12G18290 OBART04G20590 OBART02G33270 OBART06G09960 OBART11G05910 OBART05G02620 OBART08G12620 OBART08G21910 OBART07G17250 OBART05G13620
OBART04G22000 OBART03G24210 OBART11G17900 OBART10G03520 OBART05G02000 OBART08G07110 EPlOBAG00000002195 OBART12G02150 OBART12G13350 OBART03G05290 OBART07G18640 OBART02G16920 OBART02G25770 OBART12G15990 OBART06G04220 OBART07G09390 OBART07G08380 OBART06G23020 OBART02G04800 OBART01G26690 OBART04G02180 OBART01G32900 OBART03G19480 OBART01G00470 OBART07G04450
OBART01G11720 OBART11G01910 OBART10G08670 OBART10G19140 OBART09G11340 MED11 OBART11G10440 OBART06G02600 OBART02G20630 OBART04G01740 OBART08G16600 OBART01G08110 OBART01G01530 OBART04G26680 OBART01G29870 OBART10G07270 OBART12G08060 OBART07G09770 OBART11G17810 OBART05G10720 OBART12G16980 OBART07G06630 OBART09G05480 OBART06G03770 OBART04G09980
OBART05G07610 OBART01G29510 OBART01G33000 OBART03G19370 OBART12G17650 OBART08G17890 OBART04G19530 OBART10G15310 OBART12G06200 OBART01G34420 OBART03G13480 OBART04G11700 OBART08G12030 OBART02G29270 OBART03G39300 OBART09G14490 OBART11G18330 OBART02G12140 OBART07G02870 OBART12G14600 OBART02G21770 OBART12G16330 OBART04G10170 OBART02G02250 OBART10G12970
OBART02G33930 OBART03G09460 OBART10G11380 OBART07G13970 OBART03G14280 OBART01G28670 OBART04G07420 OBART09G04920 OBART07G10230 OBART06G23440 OBART05G18910 OBART05G10790 OBART02G11330 OBART11G00280 OBART04G25040 EPlOBAG00000000404 OBART03G08050 OBART03G37190 OBART11G06990 OBART04G12150 OBART01G38680 OBART09G15660 OBART03G03270 OBART07G15530 OBART01G28780
OBART08G02270 OBART03G07760 OBARTa0044N24.18-1 OBART05G22540 OBART11G13080 OBART09G19430 OBART01G32730 OBART01G38660 OBART08G23560 OBART08G03250 OBART01G06410 OBART04G11050 OBART03G33880 OBART01G23110 OBART01G26180 OBART03G38680 OBART09G08050 LIP1P OBART04G12400 OBART06G16850 OBART09G10600 OBART07G06930 OBART07G23440 OBART01G29940 OBART10G18300
OBART02G22110 OBART11G12640 OBART01G33910 OBART01G25190 OBART02G36270 OBART06G24340 OBART05G06870 OBART08G00580 OBART10G18220 OBART03G38890 OBART05G27800 OBART01G25200 OBART12G12440 OBART09G11480 OBART03G41280 OBART02G19150 OBART02G37080 OBART02G01940 OBART06G20670 OBART03G25110 OBART12G02080 OBART03G16590 OBART03G03580 OBART10G02160 OBART02G13530
OBART09G03660 OBART01G29600 OBART12G04920 OBART02G09990 OBART08G11600 OBART02G16410 OBART11G03330 OBART07G19100 OBART08G22820 OBART04G10030 OBART08G22760 OBART04G21740 OBART02G09900 OBART07G11680 OBART06G02140 OBART07G03670 OBART07G06220 OBART09G01750 OBART10G09350 OBART01G20170 OBART05G19950 OBART03G24600 OBART03G04500 OBART03G25270 OBART07G02330
OBART11G12750 OBART02G20940 OBART03G11970 OBART01G20650 OBART05G17450 OBART12G05460 OBART03G34370 OBART08G18060 OBART11G14220 OBART11G04800 OBART07G25180 OBART02G00670 OBART05G06670 OBART03G36910 OBART09G11820 OBART10G09520 OBART05G21440 OBART09G14890 OBART02G32010 OBART11G20300 OBART11G01340 OBART04G03330 OBART09G12800 OBART01G06720 OBART10G19840
OBART02G37960 OBART03G34580 OBART02G32990 OBART03G32290 OBART03G19780 OBART05G04580 OBART05G27100 OBART11G19120 OBART01G40520 OBART03G41260 OBART04G19610 OBART11G19510 OBART12G16620 OBART12G19730 OBART05G17480 OBART01G43970 OBART07G08000 OBART03G13670 OBART04G28060 OBART03G36270 OBART08G15310 OBART07G01820 OBART06G25750 EPlOBAG00000000439 OBART01G21240
OBART01G10100 OBART12G18460 OBART10G14450 OBART06G18600 OBART07G06420 OBART10G02240 OBART08G04360 OBART10G12710 OBART04G16190 OBART04G13420 OBART06G22610 OBART05G21930 OBART02G01930 OBART01G23680 OBART01G44690 OBART11G10880 OBART03G22970 OBART07G00610 OBART12G07410 OBART10G14890 OBART04G14570 OBART03G14470 OBART01G44390 OBART02G06550 OBART10G09670
OBART08G20070 OBART06G04580 OBART03G02520 OBART04G16650 OBART03G38880 OBART09G11050 OBART10G12390 OBART02G33860 OBART06G09410 OBART02G13350 OBART04G04080 OBART06G11200 OBART06G07120 OBART06G07680 OBART03G18370 OBART02G13000 OBART01G00660 OBART01G38930 OBART06G26030 OBART03G23970 OBART10G08550 OBART07G19380 EPlOBAG00000001921 OBART02G33820 OBART11G15360
OBART08G07410 OBART11G20940 OBART01G15980 OBART06G09990 OBART05G26630 OBART11G11050 OBART01G09040 OBART05G26620 OBART06G04500 OBART07G07890 OBART05G06980 OBART03G29630 OBART05G18590 OBART02G02660 OBART05G04390 OBART02G35330 OBART05G00980 OBART10G10920 OBART01G10290 OBART02G15080 OBART05G16020 OBART08G16730 OBART07G13630 OBART01G09030 OBART06G20740
OBART06G01770 OBART08G04110 OBART12G06380 OBART11G00110 OBART05G06010 OBART01G09930 OBART03G37020 OBART01G13010 OBART07G27440 OBART03G33950 OBART05G08320 OBART02G26200 OBART02G17020 EPlOBAG00000002805 OBART09G10220 OBART04G28560 OBART11G03370 OBART12G16920 OBART11G16490 OBART06G24690 OBART07G18710 OBART06G08540 OBART10G08180 OBART04G00470 OBART05G12410
OBART06G01230 OBART03G20170 OBART01G39360 OBART03G17770 OBART10G15200 OBART12G15260 OBART02G35760 OBART05G05480 OBART01G04900 OBART11G12120 OBART11G00560 OBART10G18480 OBART06G04520 OBART11G18590 OBART01G05230 OBART03G08400 OBART06G02250 OBART04G13010 OBART04G01950 OBART05G27370 OBART09G16960 OBART02G14520 OBART03G15530 OBART04G18110 OBART08G12220
OBART04G17970 OBART10G16020 OBART04G15630 OBART08G09330 OBART11G03190 OBART03G34350 OBART02G20750 OBART09G00730 OBART09G20150 OBART08G19480 OBART01G03400 OBART07G06290 OBART06G26810 OBART01G08640 OBART06G23580 OBART01G43980 OBART01G03740 OBART05G04090 OBART01G13600 OBART04G15420 OBART06G20950 OBART03G24810 OBART11G08350 OBART06G16900 OBART01G25330
OBART05G23510 OBART03G40600 OBART02G20700 OBART12G02390 OBART07G08760 OBART03G38220 OBART02G18740 OBART02G03550 OBART11G09340 OBART06G26040 OBART05G03170 OBART07G27240 OBART01G16630 OBART03G38550 OBART05G09880 OBART05G02700 OBART09G10950 OBART08G07760 OBART11G21060 OBART04G07010 OBART02G31460 OBART01G18170 OBART03G33510 OBART04G28920 OBART04G13610
OBART03G14220 OBART02G31070 OBART03G24980 OBART05G13190 OBART04G04760 OBART02G30950 OBART12G01810 OBART05G16060 OBART04G08950 OBART03G30040 OBART08G09790 OBART08G08500 OBART02G03340 OBART05G08600 OBART07G17620 OBART03G40130 OBART02G06220 OBART12G00120 OBART11G09130 OBART04G16940 OBART06G12260 OBART10G11400 OBART10G06870 OBART01G17810 OBART03G25740
OBART06G26630 OBART10G09490 OBART07G21440 OBART01G42630 OBART05G00250 OBART06G11040 OBART07G12790 OBART11G15010 OBART04G26850 OBART02G15680 OBART10G03360 OBART09G05560 OBART03G28620 OBART05G11500 OBART04G25460 OBART05G07920 OBART07G05360 OBART08G15250 OBART05G18070 OBART11G07870 OBART02G14660 OBART08G20890 OBART10G08690 OBART07G02940 OBART06G02090
OBART01G19730 OBART06G07560 OBART03G04270 OBART08G03880 OBART06G19150 OBART04G30630 OBART02G19800 OBART02G13010 OBART03G36680 OBART02G27600 OBART09G15470 OBART01G39310 OBART06G11670 OBART01G12870 OBART11G23490 OBART05G03190 OBART11G20500 OBART05G12940 OBART03G27550 OBART03G07930 OBART06G13690 OBART04G14350 OBART05G15070 OBART02G33540 OBART07G17410
OBART08G04700 OBART04G05320 EPlOBAG00000000756 OBART02G08240 OBART03G12610 OBART05G15780 OBART06G06930 OBART02G26900 OBART07G21650 EPlOBAG00000000205 OBART10G18890 OBART12G19420 OBART11G09230 OBART01G12180 OBART03G07460 OBART05G23620 OBART05G07470 OBART07G18030 OBART07G21020 OBART04G21290 OBART06G04090 OBART02G34020 OBART08G22410 OBART03G00120 OBART01G29710
OBART01G25160 OBART02G37900 EPlOBAG00000002720 OBART09G11990 OBART09G12670 OBART10G07570 OBART03G13290 OBART01G03580 OBART02G36770 OBART11G22010 OBART11G20670 OBART01G01930 OBART09G14840 OBART05G25230 OBART12G02410 OBART10G03750 OBART02G26430 OBART07G21870 OBART11G07690 OBART04G06560 OBART06G22930 OBART06G00590 OBART04G27030 OBART12G06900 OBART03G33800
OBART03G32360 OBART10G16260 OBART03G02710 OBART02G01780 OBART03G25230 OBART10G17860 OBART11G04010 OBART05G18850 OBART03G17520 OBART02G08910 OBART11G12940 OBART10G16530 OBART09G17790 OBART06G05100 OBART08G05070 OBART07G16160 OBART05G25950 OBART10G04770 OBART10G01700 OBART11G06320 OBART01G13910 OBART07G16280 OBART01G24210 OBART04G30100 OBART10G06780
